# Lipid metabolism > lipid degradation > fatty acid degradation > glyoxylate cycle > isocitrate lyase

Organism: Cardamine hirsuta
Source: MapMan bin assignment (PLAZA 5.0)

Genes assigned to this bin (1):
- CARHR097670

Identifier: 5.7.3.6.3
Parent bin: Lipid metabolism > lipid degradation > fatty acid degradation > glyoxylate cycle
